# Phytohormone action > gibberellin > modification and degradation

Organism: Arabidopsis thaliana
Source: MapMan bin assignment (MapMan store resource 532)

Phytohormone action > gibberellin > modification and degradation > gibberellin modification enzyme (ELA) (2):
CYP714A2, CYP714A1

Phytohormone action > gibberellin > modification and degradation > SAM-dependent carboxyl methyltransferase (GAMT) (2):
GAMT1 GAMT2

Phytohormone action > gibberellin > modification and degradation > gibberellin-A12 hydration enzyme (GAS2) (1):
AT2G36690

Phytohormone action > gibberellin > modification and degradation > gibberellin 2-oxidase (Ga2-Ox) (5):
- ATGA2OX3 (gibberellin 2-oxidase 3)
- ATGA2OX1 (gibberellin 2-beta-dioxygenase)
- GA2OX4 (gibberellin 2-oxidase 4)
- GA2OX6 (gibberellin 2-oxidase 6)
- GA2OX2 (gibberellin 2-oxidase)

Identifier: 11.6.3
Parent bin: Phytohormone action > gibberellin
Child terms with annotated genes: Phytohormone action > gibberellin > modification and degradation > gibberellin modification enzyme (ELA) (2); Phytohormone action > gibberellin > modification and degradation > SAM-dependent carboxyl methyltransferase (GAMT) (2); Phytohormone action > gibberellin > modification and degradation > gibberellin-A12 hydration enzyme (GAS2) (1); Phytohormone action > gibberellin > modification and degradation > gibberellin 2-oxidase (Ga2-Ox) (5)
